# Pentose and glucuronate interconversions - Rugositalea oryzae
KEGG pathway rhz00040
Organism: Rugositalea oryzae (Prokaryotes > Bacteria > Alphaproteobacteria > Rugositalea)
Derived from the reference map by orthology, which does not show that the pathway is active here.
Class: Metabolism > Carbohydrate metabolism

Reactions:
  UDP-glucose <=> UDP-glucuronate. UDP-glucose + H2O + 2 NAD+ <=> UDP-glucuronate + 2 NADH + 2 H+ (R00286, EC 1.1.1.22). Catalysed by UDPglucose 6-dehydrogenase: RHPLAN_51940, RHPLAN_67410.
  D-Glucose 1-phosphate => UDP-glucose. UTP + D-Glucose 1-phosphate <=> Diphosphate + UDP-glucose (R00289, EC 2.7.7.9). Catalysed by UTP--glucose-1-phosphate uridylyltransferase: RHPLAN_17050.
  D-Xylonate <=> 2-Dehydro-3-deoxy-D-xylonate. D-Xylonate <=> 2-Dehydro-3-deoxy-D-xylonate + H2O (R02429, EC 4.2.1.82). Catalysed by xylonate dehydratase: RHPLAN_67960.
  4-(4-Deoxy-alpha-D-gluc-4-enuronosyl)-D-galacturonate => 5-Dehydro-4-deoxy-D-glucuronate. 4-(4-Deoxy-alpha-D-gluc-4-enuronosyl)-D-galacturonate <=> 2 5-Dehydro-4-deoxy-D-glucuronate (R04382, EC 4.2.2.6). Catalysed by oligogalacturonide lyase: RHPLAN_68600.
  Digalacturonate => 4-Deoxy-L-threo-hex-4-enopyranuronate. Digalacturonate <=> 4-Deoxy-L-threo-hex-4-enopyranuronate + D-Galacturonate (R13198, EC 4.2.2.6). Catalysed by oligogalacturonide lyase: RHPLAN_68600.
  D-Ribulose 5-phosphate <=> D-Xylulose 5-phosphate (R01529, EC 5.1.3.1). Catalysed by ribulose-phosphate 3-epimerase: RHPLAN_32310.
  D-Ribulose 1-phosphate <=> Glycerone phosphate + Glycolaldehyde (R12696, EC 4.1.2.17). Catalysed by L-fuculose-phosphate aldolase: RHPLAN_10180.
  L-Ribulose 5-phosphate <=> D-Xylulose 5-phosphate (R05850, EC 5.1.3.4). Catalysed by L-ribulose-5-phosphate 4-epimerase: RHPLAN_58220.
